Lysine metabolism in Providencia heimbachae P12672
Subsystem of EMBL GEMs Providencia heimbachae P12672, a genome-scale metabolic model of Providencia heimbachae P12672. It holds 8 reactions and 5 genes.
The model file names no subsystems; reactions are grouped by the subsystem or pathway that their identifiers have in BiGG, VMH, KEGG or MetaCyc, so a group may be only a fragment of its pathway.

- 2-Oxoglutarate + D-Lysine ⇌ D-Glutamate + 6-Amino-2-oxohexanoate in the cytosol. D Lysine2 oxoglutarate aminotransferase, encoded by WP_068437574.1.
- Pyruvate + D-Lysine ⇌ D-Alanine + 6-Amino-2-oxohexanoate in the cytosol. D Lysinepyruvate aminotransferase, encoded by WP_068437574.1.
- L-Lysine + O2 → CO2 + H+ + H2O + 5-Aminopentanamide in the cytosol. Lysine oxygenase (EC 1.13.12.2), no gene assigned.
- H2O + 5-Aminopentanamide → 5-Aminopentanoate + Ammonia in the cytosol. APENTAMAH (EC 3.5.1.30), encoded by WP_068442087.1.
- 2-Oxoglutarate + 5-Aminopentanoate ⇌ L-Glutamate + 5-Oxopentanoate in the cytosol. 5-aminopentanoate:2-oxoglutarate aminotransferase (EC 2.6.1.48), no gene assigned.
- H2O + NAD+ + 5-Oxopentanoate → 2 H+ + NADH + Glutarate in the cytosol. Glutarate-semialdehyde:NAD+ oxidoreductase (EC 1.2.1.20), encoded by WP_068439460.1 or WP_068441402.1.
- ATP + CoA + Glutarate → ADP + Phosphate + Glutaryl-CoA in the cytosol. Glutaryl-CoA synthetase (EC 6.2.1.6), encoded by WP_068441563.1.
- FAD + H+ + Glutaryl-CoA → Crotonoyl-CoA + CO2 + FADH2 in the cytosol. Glutaryl-CoA dehydrogenase (citosol) (EC 1.3.99.7), no gene assigned.

Genes: WP_068442087.1, WP_068437574.1, WP_068441563.1, WP_068439460.1, WP_068441402.1